L-lysine biosynthesis via DAP pathway in Cylindrospermopsis curvispora GIHE-G1

Class: Amino-acid biosynthesis. Proteins placed by automatic annotation (unreviewed entries).

Sub-pathway: (S)-tetrahydrodipicolinate from L-aspartate
Step 1 of 4: aspartate kinase (EC 2.7.2.4). Genes: IAR63_05760 (A0A7H0F3B5)
  L-aspartate + ATP = 4-phospho-L-aspartate + ADP [RHEA:23776]
Step 2 of 4: aspartate-semialdehyde dehydrogenase (EC 1.2.1.11). Genes: asd (IAR63_08925, A0A7H0EWB9)
  L-aspartate 4-semialdehyde + phosphate + NADP(+) = 4-phospho-L-aspartate + NADPH + H(+) [RHEA:24284]
Step 3 of 4: 4-hydroxy-tetrahydrodipicolinate synthase (EC 4.3.3.7). Genes: dapA (IAR63_08930, A0A7H0EWC0)
  L-aspartate 4-semialdehyde + pyruvate = (2S,4S)-4-hydroxy-2,3,4,5-tetrahydrodipicolinate + H2O + H(+) [RHEA:34171]
Step 4 of 4: 4-hydroxy-tetrahydrodipicolinate reductase (EC 1.17.1.8). Genes: dapB (IAR63_07085, A0A7H0F3X8)
  (S)-2,3,4,5-tetrahydrodipicolinate + NAD(+) + H2O = (2S,4S)-4-hydroxy-2,3,4,5-tetrahydrodipicolinate + NADH + H(+) [RHEA:35323]
  (S)-2,3,4,5-tetrahydrodipicolinate + NADP(+) + H2O = (2S,4S)-4-hydroxy-2,3,4,5-tetrahydrodipicolinate + NADPH + H(+) [RHEA:35331]

Sub-pathway: LL-2,6-diaminopimelate from (S)-tetrahydrodipicolinate (aminotransferase route)
Step 1 of 1: LL-diaminopimelate aminotransferase (EC 2.6.1.83). Genes: dapL (IAR63_03425, A0A7H0F273)
  (2S,6S)-2,6-diaminopimelate + 2-oxoglutarate = (S)-2,3,4,5-tetrahydrodipicolinate + L-glutamate + H2O + H(+) [RHEA:23988]

Sub-pathway: DL-2,6-diaminopimelate from LL-2,6-diaminopimelate
Step 1 of 1: diaminopimelate epimerase (EC 5.1.1.7). Genes: dapF (IAR63_04405, A0A7H0F2P3)
  (2S,6S)-2,6-diaminopimelate = meso-2,6-diaminopimelate [RHEA:15393]

Sub-pathway: L-lysine from DL-2,6-diaminopimelate
Step 1 of 1: diaminopimelate decarboxylase (EC 4.1.1.20). Genes: lysA (IAR63_13010, A0A7H0EYD3)
  meso-2,6-diaminopimelate + H(+) = L-lysine + CO2 [RHEA:15101]
